Protein sumoylation in Mus caroli

Class: Protein modification. Proteins placed by automatic annotation (unreviewed entries).

Other members. Genes: Pias2 (A0A6P5NV92), Pias3 (A0A6P5PF93), Pias1 (A0A6P5QAV9), Pias4 (A0A6P5QJC2), LOC110309904 (A0A6P5R248), Nsmce2 (A0A6P5R7S2), Uba2 (A0A6P7RF87)
